Lysine degradation - Paludihabitans sp. MB14-C6
KEGG pathway palm00310
Organism: Paludihabitans sp. MB14-C6 (Prokaryotes > Bacteria > Clostridia > Paludihabitans)
The steps and any description are KEGG's general ones. This genome's genes are matched to them by orthology.
Class: Metabolism > Amino acid metabolism

## Reactions
Enzyme N6-(dihydrolipoyl)lysine => Enzyme N6-(lipoyl)lysine. Enzyme N6-(dihydrolipoyl)lysine + NAD+ <=> Enzyme N6-(lipoyl)lysine + NADH + H+ (R07618, EC 1.8.1.4). Catalysed by dihydrolipoyl dehydrogenase: lpdA (RBG61_12100).
4-Trimethylammoniobutanal => 4-Trimethylammoniobutanoate. 4-Trimethylammoniobutanal + NAD+ + H2O <=> 4-Trimethylammoniobutanoate + NADH + H+ (R03283, EC 1.2.1.3). Catalysed by aldehyde dehydrogenase (NAD+): RBG61_09075.
